# External stimuli response > light > red/far red light > phytochrome-mediated agravitropism > regulator (GIL1)

Organism: Populus trichocarpa
Source: MapMan bin assignment (PLAZA 5.0)

Genes assigned to this bin (1):
- LOC7468591 (protein GRAVITROPIC IN THE LIGHT 1)

Identifier: 26.1.1.8.1
Parent bin: External stimuli response > light > red/far red light > phytochrome-mediated agravitropism
